Pathway: Bacterial chemotaxis - Wenzhouxiangella sp. AB-CW3
KEGG pathway wez02030
Organism: Wenzhouxiangella sp. AB-CW3 (Prokaryotes > Bacteria > other Gammaproteobacteria > Wenzhouxiangella)
Derived from the reference map by orthology, which does not show that the pathway is active here.
Class: Cellular Processes > Cell motility

Chemotaxis is the process by which cells sense chemical gradients in their environment and then move towards more favorable conditions. In chemotaxis, events at the receptors control autophosphorylation of the CheA histidine kinase, and the phosphohistidine is the substrate for the response regulator CheY, which catalyzes the transfer of the phosphoryl group to a conserved aspartate. The resulting CheY-P can interact with the switch mechanism in the motor. This interaction causes a change in behavior, such as in direction or speed of rotation of flagella.

Interactions and regulation (reference wiring, genes placed by orthology)
- IC757_08965 [cheA] activates cheY and IC757_08895 [cheB]/IC757_13335 [cheBR] by phosphorylation.
- IC757_08895 [cheB]/IC757_13335 [cheBR] activates and inhibits IC757_08910 [mcp]/IC757_08915 [mcp]/IC757_08925 [mcp] by demethylation.
- IC757_08910 [mcp]/IC757_08915 [mcp]/IC757_08925 [mcp] activates the complex of IC757_08920 [cheW]/IC757_08940 [cheW] + IC757_08965 [cheA].
- cheY acts indirectly on the complex of fliN + fliM + fliG.
- The complex of fliN + fliM + fliG acts indirectly on the complex of IC757_08960 [motA] + motD.
- IC757_08905 [cheR]/IC757_13335 [cheBR] activates and inhibits IC757_08910 [mcp]/IC757_08915 [mcp]/IC757_08925 [mcp] by methylation.
- fliN inhibits cheY by dephosphorylation.

Genes
- IC757_08910: methyl-accepting chemotaxis protein [K03406]
- IC757_08915: methyl-accepting chemotaxis protein [K03406]
- IC757_08925: methyl-accepting chemotaxis protein [K03406]
- IC757_08965: chemotaxis protein CheA [K03407; EC 2.7.13.3]
- IC757_08920: purine-binding chemotaxis protein CheW [K03408]
- IC757_08940: purine-binding chemotaxis protein CheW [K03408]
- cheY (IC757_08975): chemotaxis response regulator CheY [K03413]
- IC757_08895: chemotaxis response regulator protein-glutamate methylesterase [K03412; EC 3.1.1.61, 3.5.1.44]
- IC757_13335: PAS domain-containing protein [K13924; EC 2.1.1.80, 3.1.1.61]
- IC757_08905: protein-glutamate O-methyltransferase CheR [K00575; EC 2.1.1.80]
- fliG (IC757_09060): flagellar motor switch protein FliG [K02410]
- fliM (IC757_09030): flagellar motor switch protein FliM [K02416]
- fliN (IC757_09025): flagellar motor switch protein FliN [K02417]
- IC757_08960: flagellar motor protein [K02556]
- motD (IC757_08955): flagellar motor protein MotD [K02557]
